16bestgem Pylaiella littoralis: ubiquinol-9 biosynthesis (eukaryotic)
Organism: Pylaiella littoralis
4 reactions and 18 genes.

reaction | equation | compartment | EC | gene rule | PMID
2.1.1.64-RXN: 2-octaprenyl-3-methyl-5-hydroxy-6-methoxy-1,4-benzoquinone methyltransferase | S-adenosyl-L-methionine + 3-demethylubiquinol-9 -> H+ + ubiquinol-9 + S-adenosyl-L-homocysteine | cytosol | - | (P_littoralis_Contig539_38_1) or (P_littoralis_Contig538_17_1) or (P_littoralis_Contig204_20_7) | -
2.5.1.39-RXN: solanesyl-diphosphate:4-hydroxybenzoate nonaprenyltransferase | all-trans-nonaprenyl diphosphate + 4-Hydroxybenzoate -> 4-hydroxy-3-nonaprenylbenzoate + diphosphate | cytosol | - | (P_littoralis_Contig32_202_1) or (P_littoralis_Contig340_30_1) or (P_littoralis_Contig32_200_2) | -
RXN-9242 | S-adenosyl-L-methionine + 2-methoxy-6-all trans-nonaprenyl-1,4-benzoquinol -> H+ + 6-methoxy-3-methyl-2-all-trans-nonaprenyl-1,4-benzoquinol + S-adenosyl-L-homocysteine | cytosol | - | (P_littoralis_Contig411_61_1) or (P_littoralis_Contig320_10_3) or (P_littoralis_Contig13_24_2 and P_littoralis_Contig13_62_1 and P_littoralis_Contig13_87_1) or (P_littoralis_Contig235_9_1) or (P_littoralis_Contig211_75_1) or (P_littoralis_Contig1338_3_1) or (P_littoralis_Contig980_17_4) or (P_littoralis_Contig251_47_1) or (P_littoralis_Contig13_24_2 and P_littoralis_Contig145_106_2 and P_littoralis_Contig13_62_1 and P_littoralis_Contig13_87_1) | -
RXN-9281: nonaprenyldihydroxybenzoate methyltransferase | S-adenosyl-L-methionine + 3,4-dihydroxy-5-all-trans-nonaprenylbenzoate -> H+ + 3-methoxy-4-hydroxy-5-all-trans-nonaprenylbenzoate + S-adenosyl-L-homocysteine | cytosol | - | (P_littoralis_Contig539_38_1) or (P_littoralis_Contig234_83_2) | -